Organism: Schrenkiella parvula
Source: MapMan bin assignment (PLAZA 5.0)

Subunit alpha (2):
Sp1g38620, Sp3g14830

Subunit beta (1):
Sp3g01150

MapMan bin: Cellular respiration > oxidative phosphorylation > cytochrome c reductase complex > peptidase component MPP heterodimer
Identifier: 2.4.3.3
Parent bin: Cellular respiration > oxidative phosphorylation > cytochrome c reductase complex
Child terms with annotated genes: Cellular respiration > oxidative phosphorylation > cytochrome c reductase complex > peptidase component MPP heterodimer > subunit alpha (2); Cellular respiration > oxidative phosphorylation > cytochrome c reductase complex > peptidase component MPP heterodimer > subunit beta (1)
